A KEGG organism pathway
Organism: Salvelinus namaycush (lake trout) (Eukaryotes > Animals > Fishes > other Teleostei)
Genes are placed on KEGG's reference pathway by orthology. The organism may not use every step.

Interactions and regulation (reference wiring, genes placed by orthology):
- rspo1 group (rspo1, 120047558 [RSPO1], 120019315 [RSPO3], 120047672 [RSPO3]) is linked to lgr4 group (lgr4, lgr6, 120047882 [LGR4], 120038336 [LGR6]) (relation type not given).
- rspo1 group inhibits 120032693 [RNF43]/120056802 [RNF43] and znrf3/120063412 [ZNRF3].
- znrf3/120063412 [ZNRF3] inhibits fzd3a group (fzd3a, fzd8a, fzd10, 120034387 [FZD2], 120044536 [FZD2], 120019559 [FZD3], 120023851 [FZD3], 120060199 [FZD3], 120018062 [FZD4], 120029081 [FZD4], 120020122 [FZD5_8], 120039118 [FZD5_8], 120055563 [FZD5_8], 120058350 [FZD5_8], 120064112 [FZD5_8], 120031155 [FZD6], 120048534 [FZD6], 120022692 [FZD1_7], 120027528 [FZD1_7], 120031410 [FZD1_7], 120033702 [FZD1_7], 120040115 [FZD1_7], 120048525 [FZD1_7], 120051282 [FZD1_7], 120018297 [FZD9_10], 120028700 [FZD9_10], 120044348 [FZD9_10], 120056493 [FZD9_10], 120062850 [FZD9_10]).
- fzd3a group acts indirectly on 120018700 [DVL] group (120018700 [DVL], 120018701 [DVL], 120020466 [DVL], 120029025 [DVL], 120030429 [DVL], 120049687 [DVL], 120055815 [DVL], 120057399 [DVL], 120059214 [DVL], 120061325 [DVL]).
- 120018700 [DVL] group inhibits 120033312 [GSK3B] group (120033312 [GSK3B], 120051240 [GSK3B], 120058450 [GSK3B], 120064165 [GSK3B]).
- 120018700 [DVL] group binds 120022434 [CSNK2A] group (120022434 [CSNK2A], 120024986 [CSNK2A], 120026463 [CSNK2A], zgc:86598, 120036657 [CSNK2A], 120039607 [CSNK2A], 120042804 [CSNK2A], 120053832 [CSNK2A], 120065426 [CSNK2A], 120066185 [CSNK2A], 120022128 [CSNK2B], 120027329 [CSNK2B], 120036652 [CSNK2B], 120039604 [CSNK2B]).
- 120033312 [GSK3B] group inhibits ctnnb1 by phosphorylation.
- ctnnb1 activates tcf7 group (tcf7, lef1, 120056778 [TCF7], 120020954 [TCF7L1], 120021019 [TCF7L1], 120026317 [TCF7L1], 120063242 [TCF7L1], 120029841 [TCF7L2], 120046309 [TCF7L2], 120034764 [LEF1]).
- tcf7 group induces expression of mych group (mych, mycb, 120028045 [MYC], 120050402 [MYC], 120064987 [MYC]), 120020236 [JUN] group (120020236 [JUN], 120026472 [JUN], 120036885 [JUN], 120052552 [JUN], 120054896 [JUN], 120056039 [JUN]), ccnd2a group (ccnd2a, 120025309 [CCND1], 120045999 [CCND1], 120054165 [CCND1], 120066776 [CCND1], 120032172 [CCND2], 120034023 [CCND2], 120042003 [CCND2], 120044064 [CCND2], 120049937 [CCND2], 120065733 [CCND3]) and ppardb/120063287 [NR1C2]/120065343 [NR1C2].
- 120032693 [RNF43]/120056802 [RNF43] inhibits fzd3a group.
- 120058875 [PORCN] group (120058875 [PORCN], 120058959 [PORCN], 120060691 [PORCN], 120060727 [PORCN]) activates wnt2ba group (wnt2ba, wnt3a, wnt4, wnt5b, wnt5a, wnt7ba, wnt9b, wnt10b, wnt11, wnt1, 120053521 [WNT2], 120065034 [WNT2], 120066340 [WNT2], 120020187 [WNT3], 120029976 [WNT3], 120045458 [WNT3], 120048609 [WNT4], 120048721 [WNT4], 120065724 [WNT4], 120057846 [WNT6], 120063851 [WNT6], 120049314 [WNT7], 120051780 [WNT7], 120058992 [WNT7], 120061338 [WNT7], 120066151 [WNT7], 120017963 [WNT8], 120045658 [WNT8], 120046922 [WNT8], 120047931 [WNT8], 120019794 [WNT9], 120033973 [WNT9], 120055978 [WNT9], 120057755 [WNT10], 120058822 [WNT10], 120063852 [WNT10], 120043682 [WNT11], 120056520 [WNT11], 120057514 [WNT11], 120031790 [WNT16], 120049399 [WNT16], 120058823 [WNT1]).
- wnt2ba group activates fzd3a group and 120053809 [LRP5_6]/120066168 [LRP5_6].
- 120053809 [LRP5_6]/120066168 [LRP5_6] binds fzd3a group.
- dand5 inhibits wnt2ba group.
- notum1a group (notum1a, 120027846 [NOTUM], 120036276 [NOTUM], 120036873 [NOTUM], 120041371 [NOTUM]) inhibits wnt2ba group.
- sfrp1a group (sfrp1a, frzb, sfrp5, 120062787 [SFRP1], 120017818 [SFRP5]) inhibits wnt2ba group and fzd3a group.
- cxxc4 inhibits 120018700 [DVL] group.
- prkacba group (prkacba, 120019042 [PKA], 120020291 [PKA], 120033914 [PKA], 120039714 [PKA], 120055956 [PKA]) binds 120059712 [PSEN1].
- prkacba group inhibits 120033312 [GSK3B] group.
- prkacba group phosphorylates ctnnb1.
- 120059712 [PSEN1] activates ctnnb1.
- 120048228 [CSNK1A]/120062544 [CSNK1A] binds 120032961 [AXIN2]/120041190 [AXIN2]/120065673 [AXIN2] and ctnnb1.
- 120032961 [AXIN2]/120041190 [AXIN2]/120065673 [AXIN2] binds 120029827 [CSNK1E] group (120029827 [CSNK1E], 120033923 [CSNK1E], 120037868 [CSNK1E], 120045709 [CSNK1E]), 120018700 [DVL] group, 120033312 [GSK3B] group, apc2 group (apc2, 120025697 [APC], 120044790 [APC], 120053971 [APC]) and ctnnb1.
- apc2 group binds ctnnb1 and 120018700 [DVL] group.
- 120017723 [LZTS2] inhibits ctnnb1.
- 120019658 [MAP3K7] group (120019658 [MAP3K7], 120023627 [MAP3K7], 120024287 [MAP3K7], 120059771 [MAP3K7]) phosphorylates nlk2 group (nlk2, 120018106 [NLK], 120033006 [NLK], 120052706 [NLK]).
- nlk2 group inhibits tcf7 group by phosphorylation.
- 120020210 [CHD8]/120056085 [CHD8] inhibits ctnnb1.
- ruvbl1/120061371 [RUVBL1] binds tcf7 group and ctnnb1.
- smad4b group (smad4b, 120022602 [SMAD4], 120025700 [SMAD4], 120027415 [SMAD4], 120031528 [SMAD4], 120045007 [SMAD4], 120048474 [SMAD4]) activates tcf7 group.
- crebbpa group (crebbpa, 120029569 [EP300], 120034140 [EP300], 120037607 [EP300], 120041333 [EP300], 120046778 [EP300]) binds tcf7 group.
- 120029669 [DKK1_2_4]/120035185 [DKK1_2_4]/120045629 [DKK1_2_4] inhibits 120053809 [LRP5_6]/120066168 [LRP5_6].
- 120022173 [APCDD1]/120043293 [APCDD1]/120043295 [APCDD1] inhibits wnt2ba group and 120053809 [LRP5_6]/120066168 [LRP5_6].
- nkd2b group (nkd2b, 120022032 [NKD], 120025373 [NKD], 120027404 [NKD], 120056549 [NKD]) activates 120018700 [DVL] group.
- nkd2b group inhibits 120018700 [DVL] group.
- 120018700 [DVL] group acts indirectly on rac3b group (rac3b, 120030096 [RAC1], 120040646 [RAC1], 120040650 [RAC1], 120046821 [RAC1], 120032580 [RAC2], 120034160 [RAC2], 120044645 [RAC2], 120042789 [RAC3], 120044712 [RAC3], 120045718 [RAC3]).
- 120018700 [DVL] group binds 120051322 [VANGL]/120056065 [VANGL].
- rac3b group activates mapk10 group (mapk10, 120017495 [JNK], 120017496 [JNK], 120021529 [JNK], 120025947 [JNK], 120030103 [JNK], 120046176 [JNK], 120046442 [JNK], 120048203 [JNK]).
- 120033533 [SENP2]/120051336 [SENP2] inhibits 120018700 [DVL] group.
- tp53/120030359 [TP53]/120049611 [TP53] acts indirectly on 120053887 [SIAH1]/120066227 [SIAH1].
- 120053887 [SIAH1]/120066227 [SIAH1] binds cacybp and ctnnb1.
- cacybp binds 120031983 [SKP1]/120056939 [SKP1].
- 120031983 [SKP1]/120056939 [SKP1] binds tbl1xr1a group (tbl1xr1a, 120020585 [TBL1], 120052532 [TBL1], 120055758 [TBL1], 120058433 [TBL1], 120064094 [TBL1]).
- tbl1xr1a group binds apc2 group.
- tbl1xr1a group ubiquitinates ctnnb1.
- apc2 group binds 120031983 [SKP1]/120056939 [SKP1].
- 120045059 [FBXW1_11] group (120045059 [FBXW1_11], 120048172 [FBXW1_11], 120057210 [FBXW1_11], 120062303 [FBXW1_11]) ubiquitinates ctnnb1.
- 120045059 [FBXW1_11] group binds 120031983 [SKP1]/120056939 [SKP1].
- 120031983 [SKP1]/120056939 [SKP1] binds 120020331 [CUL1]/120027736 [CUL1]/120055897 [CUL1].
- 120020331 [CUL1]/120027736 [CUL1]/120055897 [CUL1] binds 120034372 [RBX1]/120037660 [RBX1].
- ctnnbip1 inhibits ctnnb1.
- ccar2 inhibits 120017513 [SIRT1]/120046452 [SIRT1].
- 120017513 [SIRT1]/120046452 [SIRT1] inhibits ctnnb1.
- 120027819 [SOX17] inhibits tcf7 group.
- 120017938 [CTBP] group (120017938 [CTBP], 120032451 [CTBP], 120040092 [CTBP], 120045899 [CTBP], 120047517 [CTBP], 120048211 [CTBP], 120056429 [CTBP], 120062492 [CTBP], 120062557 [CTBP]) inhibits tcf7 group.
- 120041338 [GRO] group (120041338 [GRO], 120043449 [GRO], 120046114 [GRO], 120049960 [GRO], 120052451 [GRO], 120052452 [GRO], 120054791 [GRO], 120054792 [GRO], 120063505 [GRO]) inhibits tcf7 group.
- 120059011 [RHOA] group (120059011 [RHOA], 120059302 [RHOA], 120059445 [RHOA], 120061242 [RHOA], 120061269 [RHOA], 120063372 [RHOA], 120065029 [RHOA], 120065359 [RHOA]) acts indirectly on mapk10 group.
- 120059011 [RHOA] group dissociates from daam2 group (daam2, 120023490 [DAAM], 120024396 [DAAM], 120060421 [DAAM]).
- 120059011 [RHOA] group activates rock2a group (rock2a, 120019239 [ROCK2], 120023102 [ROCK2], 120024155 [ROCK2]).
- daam2 group binds 120018700 [DVL] group.
- wnt11 group (wnt11, 120043682 [WNT11], 120056520 [WNT11], 120057514 [WNT11]) activates fzd3a group.
- fzd3a group binds gpc4/120057823 [GPC4], ror1/ror2/120022608 [ROR1] and ryk.
- invs/120039642 [INVS] binds 120018700 [DVL] group.
- wnt5b/wnt5a activates fzd3a group.
- fzd3a group acts indirectly on plcb2 group (plcb2, plcb3, 120019373 [PLCB], 120019374 [PLCB], 120023250 [PLCB], 120023930 [PLCB], 120024510 [PLCB], 120043354 [PLCB], 120060363 [PLCB]).
- plcb2 group is linked to camk2b1 group (camk2b1, 120017633 [CAMK2], 120020925 [CAMK2], 120021507 [CAMK2], 120026217 [CAMK2], 120030077 [CAMK2], 120030240 [CAMK2], 120046117 [CAMK2], 120046553 [CAMK2], 120049576 [CAMK2], 120056652 [CAMK2], 120062966 [CAMK2]), 120021106 [PPP3C] group (120021106 [PPP3C], 120025674 [PPP3C], 120030311 [PPP3C], 120040599 [PPP3C], 120044980 [PPP3C], 120047390 [PPP3C], 120049598 [PPP3C], 120057586 [PPP3C], 120062153 [PPP3C], 120063358 [PPP3C], 120030074 [PPP3R], 120032996 [PPP3R], 120046079 [PPP3R], 120065389 [PPP3R]) and 120032664 [PRKCA] group (120032664 [PRKCA], 120065642 [PRKCA], 120042471 [PRKCB], 120036642 [PRKCG]) via Calcium cation.
- 120021106 [PPP3C] group dephosphorylates nfatc4 group (nfatc4, 120022776 [NFATC1], 120026743 [NFATC1], 120031237 [NFATC1], 120047116 [NFATC1], 120059614 [NFATC2], 120061102 [NFATC2], 120065469 [NFATC2], 120025379 [NFATC3], 120048266 [NFATC3], 120054141 [NFATC3], 120066325 [NFATC3], 120020635 [NFATC4]).

Genes:
- 120058875: protein-serine O-palmitoleoyltransferase porcupine-like [K00181; EC 2.3.1.250]
- 120058959: protein-serine O-palmitoleoyltransferase porcupine-like [K00181; EC 2.3.1.250]
- 120060691: protein-serine O-palmitoleoyltransferase porcupine-like isoform X1 [K00181; EC 2.3.1.250]
- 120060727: protein-serine O-palmitoleoyltransferase porcupine-like isoform X1 [K00181; EC 2.3.1.250]
- 120053521: protein Wnt-2-like [K00182]
- wnt2ba (120058859): wingless-type MMTV integration site family, member 2Ba [K00182]
- 120065034: protein Wnt-2b-like [K00182]
- 120066340: protein Wnt-2 [K00182]
- 120020187: protein Wnt-3a [K00312]
- 120029976: proto-oncogene Wnt-3 [K00312]
- 120045458: proto-oncogene Wnt-3-like [K00312]
- wnt3a (120055592): protein Wnt-3a [K00312]
- wnt4 (120025131): protein Wnt-4a [K00408]
- 120048609: protein Wnt-4-like [K00408]
- 120048721: protein Wnt-4-like [K00408]
- 120065724: protein Wnt-4a-like [K00408]
- wnt5b (120043001): protein Wnt-5b [K00444]
- wnt5a (120061448): protein Wnt-5a [K00444]
- 120057846: protein Wnt-6-like [K00445]
- 120063851: protein Wnt-6-like [K00445]
- wnt7ba (120032137): protein Wnt-7b [K00572]
- 120049314: protein Wnt-7b-like [K00572]
- 120051780: protein Wnt-7b isoform X1 [K00572]
- 120058992: protein Wnt-7a [K00572]
- 120061338: protein Wnt-7a-like [K00572]
- 120066151: protein Wnt-7b-like [K00572]
- 120017963: protein Wnt-8b-like [K00714]
- 120045658: protein Wnt-8b [K00714]
- 120046922: protein Wnt-8a-like [K00714]
- 120047931: protein Wnt-8a-like [K00714]
- 120019794: protein Wnt-9a-like [K01064]
- 120033973: protein Wnt-9b-like [K01064]
- wnt9b (120044538): protein Wnt-9b [K01064]
- 120055978: protein Wnt-9a-like [K01064]
- 120057755: protein Wnt-10a-like [K01357]
- 120058822: protein Wnt-10b-like [K01357]
- wnt10b (120060633): protein Wnt-10b [K01357]
- 120063852: protein Wnt-10a [K01357]
- 120043682: protein Wnt-11-like [K01384]
- wnt11 (120044318): protein Wnt-11 [K01384]
- 120056520: protein Wnt-11-like [K01384]
- 120057514: protein Wnt-11-like [K01384]
- 120031790: protein Wnt-16-like [K01558]
- 120049399: protein Wnt-16-like [K01558]
- dand5 (120033022): cerberus 1 [K01645]
- 120025697: adenomatous polyposis coli protein-like [K02085]
- 120044790: adenomatous polyposis coli protein-like [K02085]
- 120053971: adenomatous polyposis coli protein 2-like [K02085]
- apc2 (120055163): adenomatous polyposis coli protein 2 [K02085]
- ctnnb1 (120031679): catenin beta-1 [K02105]
- 120029669: dickkopf-related protein 1-like [K02165]
- 120035185: dickkopf-related protein 2-like [K02165]
- 120045629: dickkopf-related protein 1-like [K02165]
- sfrp1a (120055055): secreted frizzled-related protein 1 [K02166]
- 120062787: secreted frizzled-related protein 1 [K02166]
- 120017818: secreted frizzled-related protein 5 [K02222]
- sfrp5 (120045680): secreted frizzled-related protein 5 [K02222]
- 120034387: frizzled-2-like [K02235]
- 120044536: frizzled-2-like [K02235]
- 120019559: frizzled-3-like [K02329]
- 120023851: frizzled-3-like [K02329]
- fzd3a (120024556): frizzled-3a [K02329]
- 120060199: frizzled-3-like [K02329]
- 120018700: segment polarity protein dishevelled homolog DVL-3-like [K02353]
- 120018701: segment polarity protein dishevelled homolog DVL-3-like [K02353]
- 120020466: segment polarity protein dishevelled homolog DVL-3-like isoform X1 [K02353]
- 120029025: segment polarity protein dishevelled homolog DVL-3-like [K02353]
- 120030429: segment polarity protein dishevelled homolog DVL-2-like isoform X1 [K02353]
- 120049687: segment polarity protein dishevelled homolog DVL-2-like [K02353]
- 120055815: segment polarity protein dishevelled homolog DVL-3-like isoform X1 [K02353]
- 120057399: segment polarity protein dishevelled homolog DVL-2-like [K02353]
- 120059214: segment polarity protein dishevelled homolog DVL-1-like isoform X1 [K02353]
- 120061325: segment polarity protein dishevelled homolog DVL-1-like isoform X1 [K02353]
- 120018062: frizzled-4-like [K02354]
- 120029081: frizzled-4-like [K02354]
- 120020122: frizzled-8-like [K02375]
- fzd8a (120028076): frizzled-8a [K02375]
- 120039118: frizzled-5-like [K02375]
- 120055563: frizzled-8-like [K02375]
- 120058350: frizzled-5-like [K02375]
- 120064112: frizzled-5-like [K02375]
- 120031155: frizzled-6-like [K02376]
- 120048534: frizzled-6-like [K02376]
- 120022692: frizzled-1-like [K02432]
- 120027528: frizzled-1-like [K02432]
- 120031410: frizzled-1-like [K02432]
- 120033702: frizzled-7-A-like [K02432]
- 120040115: frizzled-7-A-like [K02432]
- 120048525: frizzled-1-like [K02432]
- 120051282: frizzled-7-like [K02432]
- tcf7 (120044389): transcription factor 7 [K02620]
- 120056778: transcription factor 7-like 2 [K02620]
- 120032664: protein kinase C alpha type-like [K02677; EC 2.7.11.13]
- 120065642: protein kinase C alpha type [K02677; EC 2.7.11.13]
- 120018297: frizzled-9-like [K02842]
- 120028700: frizzled-9-like [K02842]
- 120044348: frizzled-9-like isoform X1 [K02842]
- fzd10 (120051012): frizzled-10 [K02842]
- 120056493: frizzled-9 [K02842]
- 120062850: frizzled-10-B-like [K02842]
- 120053809: low-density lipoprotein receptor-related protein 5-like isoform X1 [K03068]
- 120066168: low-density lipoprotein receptor-related protein 5-like isoform X1 [K03068]
- 120033312: glycogen synthase kinase-3 beta isoform X1 [K03083; EC 2.7.11.26]
- 120051240: glycogen synthase kinase-3 beta-like isoform X1 [K03083; EC 2.7.11.26]
- 120058450: glycogen synthase kinase-3 beta-like isoform X1 [K03083; EC 2.7.11.26]
- 120064165: glycogen synthase kinase-3 beta-like isoform X1 [K03083; EC 2.7.11.26]
- 120031983: S-phase kinase-associated protein 1 [K03094]
- 120056939: S-phase kinase-associated protein 1 isoform X1 [K03094]
- 120022434: casein kinase II subunit alpha-like isoform X1 [K03097; EC 2.7.11.1]
- 120024986: casein kinase II subunit alpha'-like isoform X1 [K03097; EC 2.7.11.1]
- 120026463: casein kinase II subunit alpha-like [K03097; EC 2.7.11.1]
- zgc:86598 (120026983): STKc_CK2_alpha domain-containing protein isoform X1 [K03097; EC 2.7.11.1]
- 120036657: casein kinase II subunit alpha-like [K03097; EC 2.7.11.1]
- 120039607: casein kinase II subunit alpha-like [K03097; EC 2.7.11.1]
- 120042804: casein kinase II subunit alpha'-like isoform X1 [K03097; EC 2.7.11.1]
- 120053832: casein kinase II subunit alpha' isoform X1 [K03097; EC 2.7.11.1]
- 120065426: casein kinase II subunit alpha-like [K03097; EC 2.7.11.1]
- 120066185: casein kinase II subunit alpha'-like isoform X1 [K03097; EC 2.7.11.1]
- 120022128: casein kinase II subunit beta [K03115]
- 120027329: casein kinase II subunit beta [K03115]
- 120036652: casein kinase II subunit beta-like [K03115]
- 120039604: casein kinase II subunit beta-like [K03115]
- 120058823: protein Wnt-1-like [K03209]
- wnt1 (120060632): protein Wnt-1 [K03209]
- 120022032: protein naked cuticle homolog 2-like [K03213]
- 120025373: protein naked cuticle homolog 1-like [K03213]
- 120027404: protein naked cuticle homolog 2-like [K03213]
- nkd2b (120031464): protein naked cuticle homolog 2-like [K03213]
- 120056549: protein naked cuticle homolog 1-like [K03213]
- cxxc4 (120034759): Dvl-binding protein IDAX [K03344]
- 120033533: sentrin-specific protease 2-like isoform X1 [K03345; EC 3.4.22.68]
- 120051336: sentrin-specific protease 2-like isoform X1 [K03345; EC 3.4.22.68]
- 120020331: cullin-1 [K03347]
- 120027736: cullin-1-like isoform X1 [K03347]
- 120055897: cullin-1-like [K03347]
- 120045059: F-box/WD repeat-containing protein 11-like [K03362]
- 120048172: F-box/WD repeat-containing protein 11-like [K03362]
- 120057210: F-box/WD repeat-containing protein 11-like isoform X1 [K03362]
- 120062303: F-box/WD repeat-containing protein 11 isoform X1 [K03362]
- 120034372: RING-box protein 1 [K03868; EC 2.3.2.32]
- 120037660: RING-box protein 1 [K03868; EC 2.3.2.32]
- lgr6 (120040472): leucine-rich repeat-containing G protein-coupled receptor 5 [K04308]
- lgr4 (120024905): leucine-rich repeat-containing G protein-coupled receptor 4 [K04309]
- 120047882: leucine-rich repeat-containing G protein-coupled receptor 4 [K04309]
- 120019042: cAMP-dependent protein kinase catalytic subunit alpha-like isoform X1 [K04345; EC 2.7.11.11]
- 120020291: cAMP-dependent protein kinase catalytic subunit beta-like [K04345; EC 2.7.11.11]
- 120033914: cAMP-dependent protein kinase catalytic subunit alpha [K04345; EC 2.7.11.11]
- 120039714: cAMP-dependent protein kinase catalytic subunit alpha isoform X1 [K04345; EC 2.7.11.11]
- prkacba (120054595): protein kinase, cAMP-dependent, catalytic, beta a isoform X1 [K04345; EC 2.7.11.11]
- 120055956: cAMP-dependent protein kinase catalytic subunit beta [K04345; EC 2.7.11.11]
- 120021106: serine/threonine-protein phosphatase 2B catalytic subunit alpha isoform-like [K04348; EC 3.1.3.16]
- 120025674: serine/threonine-protein phosphatase 2B catalytic subunit gamma isoform-like isoform X1 [K04348; EC 3.1.3.16]
- 120030311: serine/threonine-protein phosphatase 2B catalytic subunit alpha isoform-like [K04348; EC 3.1.3.16]
- 120040599: serine/threonine-protein phosphatase 2B catalytic subunit gamma isoform-like isoform X1 [K04348; EC 3.1.3.16]
- 120044980: serine/threonine-protein phosphatase 2B catalytic subunit gamma isoform-like isoform X1 [K04348; EC 3.1.3.16]
- 120047390: serine/threonine-protein phosphatase 2B catalytic subunit alpha isoform-like [K04348; EC 3.1.3.16]
- 120049598: serine/threonine-protein phosphatase 2B catalytic subunit alpha isoform [K04348; EC 3.1.3.16]
- 120057586: serine/threonine-protein phosphatase 2B catalytic subunit alpha isoform-like [K04348; EC 3.1.3.16]
- 120062153: serine/threonine-protein phosphatase 2B catalytic subunit alpha isoform-like [K04348; EC 3.1.3.16]
- 120063358: serine/threonine-protein phosphatase 2B catalytic subunit gamma isoform-like isoform X1 [K04348; EC 3.1.3.16]
- mych (120026673): myelocytomatosis oncogene homolog [K04377]
- 120028045: transcriptional regulator Myc-like [K04377]
- 120050402: transcriptional regulator Myc [K04377]
- mycb (120055724): transcriptional regulator Myc-B [K04377]
- 120064987: transcriptional regulator Myc-2-like [K04377]
- 120032961: axin-2-like [K04385]
- 120041190: axin-2-like [K04385]
- 120065673: axin-2-like [K04385]
- 120030096: ras-related C3 botulinum toxin substrate 1 [K04392]
- 120040646: ras-related C3 botulinum toxin substrate 1-like isoform X1 [K04392]
- 120040650: ras-related C3 botulinum toxin substrate 1-like isoform X1 [K04392]
- 120046821: ras-related C3 botulinum toxin substrate 1 [K04392]
- 120019658: mitogen-activated protein kinase kinase kinase 7-like isoform X1 [K04427; EC 2.7.11.25]
- 120023627: mitogen-activated protein kinase kinase kinase 7-like [K04427; EC 2.7.11.25]
- 120024287: mitogen-activated protein kinase kinase kinase 7-like isoform X1 [K04427; EC 2.7.11.25]
- 120059771: mitogen-activated protein kinase kinase kinase 7-like [K04427; EC 2.7.11.25]
- 120017495: mitogen-activated protein kinase 8-like isoform X1 [K04440; EC 2.7.11.24]
- 120017496: mitogen-activated protein kinase 8-like [K04440; EC 2.7.11.24]
- 120021529: mitogen-activated protein kinase 9-like isoform X1 [K04440; EC 2.7.11.24]
- 120025947: mitogen-activated protein kinase 10 isoform X1 [K04440; EC 2.7.11.24]
- 120030103: mitogen-activated protein kinase 8-like isoform X1 [K04440; EC 2.7.11.24]
- mapk10 (120044174): mitogen-activated protein kinase 10 isoform X1 [K04440; EC 2.7.11.24]
- 120046176: mitogen-activated protein kinase 8 isoform X1 [K04440; EC 2.7.11.24]
- 120046442: mitogen-activated protein kinase 8-like isoform X1 [K04440; EC 2.7.11.24]
- 120048203: mitogen-activated protein kinase 9-like isoform X1 [K04440; EC 2.7.11.24]
- 120022776: nuclear factor of activated T-cells, cytoplasmic 1-like [K04446]
- 120026743: nuclear factor of activated T-cells, cytoplasmic 1-like [K04446]
- 120031237: nuclear factor of activated T-cells, cytoplasmic 1-like [K04446]
- 120047116: nuclear factor of activated T-cells, cytoplasmic 1-like [K04446]
- 120020236: transcription factor AP-1-like [K04448]
- 120026472: transcription factor AP-1-like [K04448]
- 120036885: transcription factor AP-1-like [K04448]
- 120052552: transcription factor AP-1-like isoform X1 [K04448]
- 120054896: transcription factor AP-1-like [K04448]
- 120056039: transcription factor AP-1-like [K04448]
- 120030359: cellular tumor antigen p53-like [K04451]
- 120049611: cellular tumor antigen p53-like isoform X1 [K04451]
- tp53 (120057360): cellular tumor antigen p53 isoform X1 [K04451]
- 120018106: serine/threonine-protein kinase NLK-like [K04468; EC 2.7.11.24]
- nlk2 (120028227): serine/threonine-protein kinase NLK [K04468; EC 2.7.11.24]
- 120033006: serine/threonine-protein kinase NLK2-like [K04468; EC 2.7.11.24]
- 120052706: serine/threonine-protein kinase NLK2-like [K04468; EC 2.7.11.24]
- 120020954: transcription factor 7-like 1-B isoform X1 [K04490]
- 120021019: transcription factor 7-like 1-B isoform X1 [K04490]
- 120026317: transcription factor 7-like 1-B isoform X1 [K04490]
- 120063242: transcription factor 7-like 1-B isoform X1 [K04490]
- 120029841: transcription factor 7-like 2 isoform X1 [K04491]
- 120046309: transcription factor 7-like 2 isoform X1 [K04491]
- 120034764: lymphoid enhancer-binding factor 1-like [K04492]
- lef1 (120035026): lymphoid enhancer-binding factor 1 [K04492]
- ctnnbip1 (120059306): beta-catenin-interacting protein 1 (inhibitor of beta-catenin and Tcf-4) [K04493]
- 120020210: chromodomain-helicase-DNA-binding protein 8-like [K04494; EC 5.6.2.-]
- 120056085: chromodomain-helicase-DNA-binding protein 8-like [K04494; EC 5.6.2.-]
- 120027819: transcription factor Sox-17-alpha-A-like [K04495]
- 120017938: YLP motif-containing protein 1-like isoform X1 [K04496; EC 1.1.1.428]
- 120032451: C-terminal-binding protein 1-like isoform X1 [K04496; EC 1.1.1.428]
- 120040092: C-terminal-binding protein 2-like [K04496; EC 1.1.1.428]
- 120045899: uncharacterized protein LOC120045899 [K04496; EC 1.1.1.428]
- 120047517: C-terminal-binding protein 1-like [K04496; EC 1.1.1.428]
- 120048211: C-terminal-binding protein 2-like isoform X1 [K04496; EC 1.1.1.428]
- 120056429: C-terminal-binding protein 2-like [K04496; EC 1.1.1.428]
- 120062492: C-terminal-binding protein 1 isoform X1 [K04496; EC 1.1.1.428]
- 120062557: C-terminal-binding protein 1 isoform X1 [K04496; EC 1.1.1.428]
- 120041338: transducin-like enhancer protein 3-B [K04497]
- 120043449: transducin-like enhancer protein 3-B isoform X1 [K04497]
- 120046114: transducin-like enhancer protein 1 isoform X1 [K04497]
- 120049960: transducin-like enhancer protein 3-B [K04497]
- 120052451: transducin-like enhancer protein 4 isoform X1 [K04497]
- 120052452: transducin-like enhancer protein 1 [K04497]
- 120054791: transducin-like enhancer protein 1 [K04497]
- 120054792: transducin-like enhancer protein 4 isoform X1 [K04497]
- 120063505: transducin-like enhancer protein 1 [K04497]
- crebbpa (120017575): CREB-binding protein isoform X1 [K04498; EC 2.3.1.48]
- 120029569: histone acetyltransferase p300-like [K04498; EC 2.3.1.48]
- 120034140: histone acetyltransferase p300-like [K04498; EC 2.3.1.48]
- 120037607: histone acetyltransferase p300-like [K04498; EC 2.3.1.48]
- 120041333: CREB-binding protein-like isoform X1 [K04498; EC 2.3.1.48]
- 120046778: histone acetyltransferase p300-like isoform X1 [K04498; EC 2.3.1.48]
- 120061371: ruvB-like 1 [K04499; EC 5.6.2.4]
- ruvbl1 (120064556): ruvB-like 1 [K04499; EC 5.6.2.4]
- 120022602: mothers against decapentaplegic homolog 4-like isoform X1 [K04501]
- 120025700: mothers against decapentaplegic homolog 4 isoform X1 [K04501]
- 120027415: mothers against decapentaplegic homolog 4-like [K04501]
- 120031528: mothers against decapentaplegic homolog 4-like [K04501]
- smad4b (120043826): LOW QUALITY PROTEIN: mothers against decapentaplegic homolog 4 [K04501]
- 120045007: mothers against decapentaplegic homolog 4-like isoform X1 [K04501]
- 120048474: mothers against decapentaplegic homolog 4-like isoform X1 [K04501]
- 120025309: G1/S-specific cyclin-D1-like [K04503]
- 120045999: G1/S-specific cyclin-D1 [K04503]
- 120054165: G1/S-specific cyclin-D1-like [K04503]
- 120066776: G1/S-specific cyclin-D1-like [K04503]
- ppardb (120060987): peroxisome proliferator-activated receptor delta b [K04504]
- 120063287: peroxisome proliferator-activated receptor delta-like isoform X1 [K04504]
- 120065343: peroxisome proliferator-activated receptor delta-like isoform X1 [K04504]
- 120059712: presenilin 1 [K04505; EC 3.4.23.-]
- 120053887: E3 ubiquitin-protein ligase Siah1-like [K04506; EC 2.3.2.27]
- 120066227: E3 ubiquitin-protein ligase Siah1 isoform X1 [K04506; EC 2.3.2.27]
- cacybp (120020364): calcyclin binding protein [K04507]
- 120020585: F-box-like/WD repeat-containing protein TBL1XR1 [K04508]
- 120052532: F-box-like/WD repeat-containing protein TBL1XR1 [K04508]
- tbl1xr1a (120054875): F-box-like/WD repeat-containing protein TBL1XR1a [K04508]
- 120055758: F-box-like/WD repeat-containing protein TBL1XR1 [K04508]
- 120058433: F-box-like/WD repeat-containing protein TBL1X [K04508]
- 120064094: F-box-like/WD repeat-containing protein TBL1X [K04508]
- 120051322: vang-like protein 1 isoform X1 [K04510]
- 120056065: vang-like protein 2 [K04510]
- 120023490: disheveled-associated activator of morphogenesis 1-like isoform X1 [K04512]
- 120024396: disheveled-associated activator of morphogenesis 1-like [K04512]
- daam2 (120025164): disheveled-associated activator of morphogenesis 2 [K04512]
- 120060421: disheveled-associated activator of morphogenesis 1-like isoform X1 [K04512]
- 120059011: rho-related GTP-binding protein RhoA-A-like [K04513]
- 120059302: rho-related GTP-binding protein RhoA-C-like [K04513]
- 120059445: rho-related GTP-binding protein RhoA-B [K04513]
- 120061242: rho-related GTP-binding protein RhoA-C [K04513]
- 120061269: rho-related GTP-binding protein RhoA-B-like [K04513]
- 120063372: transforming protein RhoA-like [K04513]
- 120065029: rho-related GTP-binding protein RhoA-D [K04513]
- 120065359: transforming protein RhoA-like [K04513]
- 120017633: calcium/calmodulin-dependent protein kinase type II subunit gamma isoform X1 [K04515; EC 2.7.11.17]
- 120020925: calcium/calmodulin-dependent protein kinase type II subunit beta-like [K04515; EC 2.7.11.17]
- 120021507: calcium/calmodulin-dependent protein kinase type II subunit alpha-like isoform X1 [K04515; EC 2.7.11.17]
- 120026217: calcium/calmodulin-dependent protein kinase type II subunit beta-like [K04515; EC 2.7.11.17]
- 120030077: calcium/calmodulin-dependent protein kinase type II subunit gamma-like isoform X1 [K04515; EC 2.7.11.17]
- 120030240: calcium/calmodulin-dependent protein kinase type II subunit delta isoform X1 [K04515; EC 2.7.11.17]
- camk2b1 (120043972): calcium/calmodulin-dependent protein kinase (CaM kinase) II beta 1 [K04515; EC 2.7.11.17]
- 120046117: calcium/calmodulin-dependent protein kinase type II delta chain-like isoform X1 [K04515; EC 2.7.11.17]
- 120046553: calcium/calmodulin-dependent protein kinase type II subunit gamma-like [K04515; EC 2.7.11.17]
- 120049576: calcium/calmodulin-dependent protein kinase type II delta chain-like isoform X1 [K04515; EC 2.7.11.17]
- 120056652: calcium/calmodulin-dependent protein kinase type II subunit alpha isoform X1 [K04515; EC 2.7.11.17]
- 120062966: calcium/calmodulin-dependent protein kinase type II subunit beta-like [K04515; EC 2.7.11.17]
- 120020970: cadherin EGF LAG seven-pass G-type receptor 2 [K04601]
- celsr2 (120064728): cadherin EGF LAG seven-pass G-type receptor 2 [K04601]
- 120058726: cadherin EGF LAG seven-pass G-type receptor 3 [K04602]
- celsr3 (120061612): cadherin EGF LAG seven-pass G-type receptor 3 [K04602]
- 120022608: inactive tyrosine-protein kinase transmembrane receptor ROR1-like [K05122; EC 2.7.10.1]
- ror1 (120052118): inactive tyrosine-protein kinase transmembrane receptor ROR1 [K05122; EC 2.7.10.1]
- ror2 (120025682): tyrosine-protein kinase transmembrane receptor ROR2 [K05123; EC 2.7.10.1]
- ryk (120053582): tyrosine-protein kinase RYK isoform X1 [K05128; EC 2.7.10.1]
- 120019373: 1-phosphatidylinositol 4,5-bisphosphate phosphodiesterase beta-1-like [K05858; EC 3.1.4.11]
- 120019374: 1-phosphatidylinositol 4,5-bisphosphate phosphodiesterase beta-4-like [K05858; EC 3.1.4.11]
- 120023250: LOW QUALITY PROTEIN: 1-phosphatidylinositol 4,5-bisphosphate phosphodiesterase beta-1-like [K05858; EC 3.1.4.11]
- plcb2 (120023312): 1-phosphatidylinositol 4,5-bisphosphate phosphodiesterase beta-2 [K05858; EC 3.1.4.11]
- 120023930: 1-phosphatidylinositol 4,5-bisphosphate phosphodiesterase beta-1-like [K05858; EC 3.1.4.11]
- 120024510: 1-phosphatidylinositol 4,5-bisphosphate phosphodiesterase beta-4-like [K05858; EC 3.1.4.11]
- 120043354: 1-phosphatidylinositol 4,5-bisphosphate phosphodiesterase beta-3-like [K05858; EC 3.1.4.11]
- plcb3 (120049827): 1-phosphatidylinositol 4,5-bisphosphate phosphodiesterase beta-3 [K05858; EC 3.1.4.11]
- 120060363: 1-phosphatidylinositol 4,5-bisphosphate phosphodiesterase beta-1-like isoform X1 [K05858; EC 3.1.4.11]
- 120030074: calcineurin subunit B type 1-like [K06268]
- 120032996: calcineurin subunit B type 1 [K06268]
- 120046079: calcineurin subunit B type 1-like [K06268]
- 120065389: calcineurin subunit B type 1 [K06268]
- 120032580: ras-related C3 botulinum toxin substrate 2-like [K07860]
- 120034160: ras-related C3 botulinum toxin substrate 2 isoform X1 [K07860]
- 120044645: ras-related C3 botulinum toxin substrate 2 isoform X1 [K07860]
- rac3b (120030095): ras-related C3 botulinum toxin substrate 3b isoform X1 [K07861]
- 120042789: ras-related C3 botulinum toxin substrate 3-like [K07861]
- 120044712: ras-related C3 botulinum toxin substrate 3-like [K07861]
- 120045718: ras-related C3 botulinum toxin substrate 3-like isoform X1 [K07861]
- 120057823: glypican-4-like [K08110]
- gpc4 (120062456): glypican-4 [K08110]
- 120038336: leucine-rich repeat-containing G protein-coupled receptor 6 [K08399]
- 120048228: casein kinase I isoform X1 [K08957; EC 2.7.11.1]
- 120062544: casein kinase I-like isoform X1 [K08957; EC 2.7.11.1]
- 120029827: casein kinase I-like [K08960; EC 2.7.11.1]
- 120033923: casein kinase I-like [K08960; EC 2.7.11.1]
- 120037868: casein kinase I [K08960; EC 2.7.11.1]
- 120045709: casein kinase I-like [K08960; EC 2.7.11.1]
- 120032172: G1/S-specific cyclin-D2-like [K10151]
- 120034023: G1/S-specific cyclin-D2-like [K10151]
- 120042003: G1/S-specific cyclin-D2-like [K10151]
- 120044064: G1/S-specific cyclin-D2-like [K10151]
- 120049937: G1/S-specific cyclin-D2-like [K10151]
- ccnd2a (120053511): G1/S-specific cyclin-D2a [K10151]
- 120065733: G1/S-specific cyclin-D2-like [K10152]
- 120017513: NAD-dependent protein deacetylase sirtuin-1-like [K11411; EC 2.3.1.286]
- 120046452: NAD-dependent protein deacetylase sirtuin-1-like isoform X1 [K11411; EC 2.3.1.286]
- 120032693: E3 ubiquitin-protein ligase RNF43-like [K15694; EC 2.3.2.27]
- 120056802: E3 ubiquitin-protein ligase RNF43-like [K15694; EC 2.3.2.27]
- znrf3 (120043931): E3 ubiquitin-protein ligase znrf3 [K16273; EC 2.3.2.27]
- 120063412: E3 ubiquitin-protein ligase znrf3-like [K16273; EC 2.3.2.27]
- 120059614: nuclear factor of activated T-cells, cytoplasmic 2-like [K17332]
- 120061102: nuclear factor of activated T-cells, cytoplasmic 2-like [K17332]
- 120065469: nuclear factor of activated T-cells, cytoplasmic 2 [K17332]
- 120025379: nuclear factor of activated T-cells, cytoplasmic 3-like [K17333]
- 120048266: nuclear factor of activated T-cells, cytoplasmic 3-like isoform X1 [K17333]
- 120054141: nuclear factor of activated T-cells, cytoplasmic 3-like [K17333]
- 120066325: nuclear factor of activated T-cells, cytoplasmic 3-like [K17333]
- 120020635: nuclear factor of activated T-cells, cytoplasmic 4-like [K17334]
- nfatc4 (120055628): nuclear factor of activated T-cells, cytoplasmic 4 [K17334]
- 120019239: rho-associated protein kinase 2-like [K17388; EC 2.7.11.39]
- 120023102: rho-associated protein kinase 2-like isoform X1 [K17388; EC 2.7.11.39]
- 120024155: rho-associated protein kinase 2-like isoform X1 [K17388; EC 2.7.11.39]
- rock2a (120060381): rho-associated protein kinase 2 isoform X1 [K17388; EC 2.7.11.39]
- rspo1 (120031638): R-spondin 1 [K19471]
- 120047558: R-spondin 1 [K19471]
- invs (120030987): inversin [K19626]
- 120039642: inversin [K19626]
- 120042471: protein kinase C beta type [K19662; EC 2.7.11.13]
- 120036642: protein kinase C alpha type-like [K19663; EC 2.7.11.13]
- 120027846: carboxylesterase notum2-like [K19882; EC 3.1.1.98]
- 120036276: carboxylesterase notum2-like [K19882; EC 3.1.1.98]
- 120036873: palmitoleoyl-protein carboxylesterase notum1a-like [K19882; EC 3.1.1.98]
- 120041371: palmitoleoyl-protein carboxylesterase notum1a-like [K19882; EC 3.1.1.98]
- notum1a (120044695): palmitoleoyl-protein carboxylesterase notum1a [K19882; EC 3.1.1.98]
- ankrd6b (120019654): ankyrin repeat domain-containing protein 6b isoform X1 [K21435]
- 120024508: ankyrin repeat domain-containing protein 6-like isoform X1 [K21435]
- 120043933: ankyrin repeat domain-containing protein 6-like [K21435]
- 120060057: ankyrin repeat domain-containing protein 6-like [K21435]
- 120022224: CCN family member 4-like isoform X1 [K22471]
- ccn4b (120031377): cellular communication network factor 4b [K22471]
- 120019315: R-spondin-3-like [K23098]
- 120047672: R-spondin-3-like [K23098]
- cby1 (120029912): protein chibby 1 [K23402]
- 120061881: protein chibby 1 [K23402]
- 120038266: mothers against decapentaplegic homolog 3-like [K23605]
- smad3a (120049742): mothers against decapentaplegic homolog 3a [K23605]
- frzb (120063784): secreted frizzled-related protein 3 [K25481]
- 120060405: protein Daple [K25811]
- 120022173: protein APCDD1-like [K25812]
- 120043293: protein APCDD1-like [K25812]
- 120043295: protein APCDD1 [K25812]
- ccar2 (120026336): cell cycle and apoptosis regulator protein 2 isoform X1 [K25816]
- 120017723: leucine zipper putative tumor suppressor 2 homolog [K26471]

The pathway described above: Wnt signaling pathway - Salvelinus namaycush (lake trout)
KEGG pathway snh04310
Class: Environmental Information Processing > Signal transduction
